Organism: Pseudomonas jinjuensis. Proteins placed by automatic annotation (unreviewed entries).

Member: starch synthase (EC 2.4.1.21). Genes: glgA (SAMN05216193_10472, A0A1H0CYW8)
  [(1->4)-alpha-D-glucosyl](n) + ADP-alpha-D-glucose = [(1->4)-alpha-D-glucosyl](n+1) + ADP + H(+) [RHEA:18189]
Other members. Genes: glgB (SAMN05216193_10453, A0A1H0CX44)

Pathway: glycogen biosynthesis (glycan biosynthesis) in Pseudomonas jinjuensis.
